MLOC_74469 targets
Hordeum vulgare, PlantRegMap

Method: promoter scan with the factor's binding motif, no further support

Genes with the motif in their promoter (114):
MLOC_55891, MLOC_62438, MLOC_29097, MLOC_4114, MLOC_37925, MLOC_78807, MLOC_66334, MLOC_20537, MLOC_68143, MLOC_59456, MLOC_76988, MLOC_19888, MLOC_14780, MLOC_60914, MLOC_46977, MLOC_31032, MLOC_60092, MLOC_68757, MLOC_63786, MLOC_70341, MLOC_61512, MLOC_6913, MLOC_30581, MLOC_49707, MLOC_29641,
MLOC_43476, MLOC_35307, MLOC_79186, MLOC_69361, MLOC_15546, MLOC_7423, MLOC_73483, MLOC_74329, MLOC_72431, MLOC_40279, MLOC_61950, MLOC_56772, MLOC_61357, MLOC_18991, MLOC_56246, MLOC_80049, MLOC_74468, MLOC_15847, MLOC_22651, MLOC_37687, MLOC_44316, MLOC_26619, MLOC_54943, MLOC_51747, MLOC_62155,
MLOC_67515, MLOC_13772, MLOC_66641, MLOC_71875, MLOC_10509, MLOC_71685, MLOC_55131, MLOC_58851, MLOC_41791, MLOC_17028, MLOC_13234, MLOC_54220, MLOC_81895, MLOC_43758, MLOC_67384, MLOC_13086, MLOC_70967, MLOC_17700, MLOC_73925, MLOC_44501, MLOC_78641, MLOC_17202, MLOC_18881, MLOC_54689, MLOC_58994,
MLOC_15880, MLOC_37146, MLOC_72100, MLOC_6213, MLOC_80177, MLOC_32679, MLOC_78794, MLOC_68297, MLOC_18900, MLOC_55352, MLOC_78774, MLOC_74212, MLOC_10339, MLOC_66250, MLOC_37090, MLOC_58253, MLOC_63161, MLOC_72646, MLOC_72368, MLOC_15275, MLOC_22004, MLOC_74402, MLOC_63673, MLOC_34470, MLOC_81009,
MLOC_31441, MLOC_29759, MLOC_44415, MLOC_64437, MLOC_56390, MLOC_59330, MLOC_30953, MLOC_55519, MLOC_62048, MLOC_29985, MLOC_66447, MLOC_21527, MLOC_67584, MLOC_4112
